EMBL GEMs Mycoplasma primatum ATCC 25948: Oxidative Phosphorylation
Organism: Mycoplasma primatum ATCC 25948
4 reactions and 2 genes.
The model file names no subsystems; reactions are grouped by the subsystem or pathway that their identifiers have in BiGG, VMH, KEGG or MetaCyc, so a group may be only a fragment of its pathway.

- 4 H+ [cytosol] + 0.5 O2 [cytosol] + Ubiquinol-8 [cytosol] → H2O [cytosol] + Ubiquinone-8 [cytosol] + 4 H+ [periplasm]. Cytochrome oxidase bo3 (ubiquinol-8: 4 protons) (periplasm), no gene assigned.
- 4 H+ [cytosol] + NADH [cytosol] + Ubiquinone-8 [cytosol] → NAD+ [cytosol] + Ubiquinol-8 [cytosol] + 3 H+ [periplasm]. NADH dehydrogenase (ubiquinone-8 & 3 protons) (periplasm) (EC 1.6.5.3), no gene assigned.
- FADH2 + Ubiquinone-8 → FAD + Ubiquinol-8 in the cytosol. Succinate dehyrdogenase, no gene assigned.
- H+ + NADPH + Oxidized thioredoxin → NADP+ + Reduced thioredoxin in the cytosol. Thioredoxin reductase (NADPH) (EC 1.8.1.9), encoded by WP_029513237.1 or WP_029513678.1.